# Glyoxylate and dicarboxylate metabolism - Thauera aromatica
KEGG pathway tak00630
Organism: Thauera aromatica (Prokaryotes > Bacteria > Betaproteobacteria > Thauera)
Genes are placed on KEGG's reference pathway by orthology. The organism may not use every step.
Class: Metabolism > Carbohydrate metabolism

## Glyoxylate cycle (module M00012, complete in this genome)
1) Acetyl-CoA + Oxaloacetate <=> Citrate. Citrate + CoA <=> Acetyl-CoA + H2O + Oxaloacetate (R00351, EC 2.3.3.1). Catalysed by citrate synthase: Tharo_1484.
2) Citrate <=> cis-Aconitate. Citrate <=> cis-Aconitate + H2O (R01325, EC 4.2.1.3). Catalysed by aconitate hydratase: Tharo_1471; aconitate hydratase 2 / 2-methylisocitrate dehydratase: Tharo_1472.
3) cis-Aconitate <=> Isocitrate. Isocitrate <=> cis-Aconitate + H2O (R01900, EC 4.2.1.3). Catalysed by aconitate hydratase: Tharo_1471; aconitate hydratase 2 / 2-methylisocitrate dehydratase: Tharo_1472.
4) Isocitrate => Glyoxylate. Isocitrate <=> Succinate + Glyoxylate (R00479, EC 4.1.3.1). Catalysed by isocitrate/methylisocitrate lyase: Tharo_2322.
5) Acetyl-CoA + Glyoxylate <=> (S)-Malate. (S)-Malate + CoA <=> Acetyl-CoA + H2O + Glyoxylate (R00472, EC 2.3.3.9). Catalysed by malate synthase: Tharo_1149.
6) (S)-Malate <=> Oxaloacetate. (S)-Malate + NAD+ <=> Oxaloacetate + NADH + H+ (R00342, EC 1.1.1.37). Catalysed by malate dehydrogenase: Tharo_1477.

## Propanoyl-CoA metabolism, propanoyl-CoA => succinyl-CoA (module M00741, partly present)
1) Propanoyl-CoA => (S)-Methylmalonyl-CoA. ATP + Propanoyl-CoA + HCO3- <=> ADP + Orthophosphate + (S)-Methylmalonyl-CoA (R01859, EC 6.4.1.3). Catalysed by propionyl-CoA carboxylase alpha subunit: Tharo_2792; propionyl-CoA carboxylase beta subunit: Tharo_2793.
2) (S)-Methylmalonyl-CoA => (R)-Methylmalonyl-CoA. Reaction R02765. No gene is listed for this step.
3) (R)-Methylmalonyl-CoA <=> Succinyl-CoA (R00833, EC 5.4.99.2). Catalysed by methylmalonyl-CoA mutase: Tharo_2795; methylmalonyl-CoA mutase, N-terminal domain: Tharo_2547; methylmalonyl-CoA mutase, C-terminal domain: Tharo_2546.

## Further reactions
* Acetyl-CoA => Acetoacetyl-CoA. 2 Acetyl-CoA <=> CoA + Acetoacetyl-CoA (R00238, EC 2.3.1.9). Catalysed by acetyl-CoA C-acetyltransferase: Tharo_2947, Tharo_1703, Tharo_1121.
* Acetoacetyl-CoA => (R)-3-Hydroxybutanoyl-CoA. (R)-3-Hydroxybutanoyl-CoA + NADP+ <=> Acetoacetyl-CoA + NADPH + H+ (R01977, EC 1.1.1.36). Catalysed by acetoacetyl-CoA reductase: Tharo_1157, Tharo_0674, Tharo_1156.
* (R)-3-Hydroxybutanoyl-CoA => Crotonoyl-CoA. (R)-3-Hydroxybutanoyl-CoA <=> Crotonoyl-CoA + H2O (R03027, EC 4.2.1.55). Catalysed by 3-hydroxybutyryl-CoA dehydratase: Tharo_0843.
* 2-Phosphoglycolate => Glycolate. 2-Phosphoglycolate + H2O <=> Glycolate + Orthophosphate (R01334, EC 3.1.3.18). Catalysed by phosphoglycolate phosphatase: Tharo_1595, Tharo_2605, Tharo_0657.
* Glycolate + Oxygen <=> Glyoxylate + Hydrogen peroxide (R00475, EC 1.1.3.15). Catalysed by glycolate dehydrogenase FAD-linked subunit: Tharo_2591; glycolate dehydrogenase FAD-binding subunit: Tharo_2589; glycolate dehydrogenase iron-sulfur subunit: Tharo_2588.
* Glycine => L-Serine. 5,10-Methylenetetrahydrofolate + Glycine + H2O <=> Tetrahydrofolate + L-Serine (R00945, EC 2.1.2.1). Catalysed by glycine hydroxymethyltransferase: Tharo_0290, Tharo_2382.
* Glycine => Ammonia. Glycine + Tetrahydrofolate + NAD+ <=> 5,10-Methylenetetrahydrofolate + Ammonia + CO2 + NADH + H+ (R01221, EC 1.4.1.27). Catalysed by glycine cleavage system P protein (glycine dehydrogenase): Tharo_2186; dihydrolipoyl dehydrogenase: Tharo_2630, Tharo_1487; glycine cleavage system T protein (aminomethyltransferase): Tharo_2184; glycine cleavage system H protein: Tharo_2185.
* Formate <=> CO2. Formate + NAD+ <=> H+ + CO2 + NADH (R00519, EC 1.17.1.9). Catalysed by formate dehydrogenase major subunit: Tharo_1148, Tharo_0467; formate dehydrogenase iron-sulfur subunit: Tharo_0468; formate dehydrogenase subunit gamma: Tharo_0470; formate dehydrogenase beta subunit: Tharo_1147.
* Glycolate => Glyoxylate. Glycolate + Acceptor <=> Glyoxylate + Reduced acceptor (R00476, EC 1.1.99.14). Catalysed by glycolate dehydrogenase FAD-linked subunit: Tharo_2591; glycolate dehydrogenase FAD-binding subunit: Tharo_2589; glycolate dehydrogenase iron-sulfur subunit: Tharo_2588.
* Hydroxypyruvate <=> 2-Hydroxy-3-oxopropanoate (R01394, EC 5.3.1.22). Catalysed by hydroxypyruvate isomerase: Tharo_2279.
* D-Glycerate <=> 2-Hydroxy-3-oxopropanoate. D-Glycerate + NAD+ <=> 2-Hydroxy-3-oxopropanoate + NADH + H+ (R01745, EC 1.1.1.60). Catalysed by 2-hydroxy-3-oxopropionate reductase: Tharo_2681, Tharo_2682.
* D-Glycerate <=> 2-Hydroxy-3-oxopropanoate. D-Glycerate + NADP+ <=> 2-Hydroxy-3-oxopropanoate + NADPH + H+ (R01747, EC 1.1.1.60). Catalysed by 2-hydroxy-3-oxopropionate reductase: Tharo_2681, Tharo_2682.
* Acetate => Acetyl-CoA. ATP + Acetate + CoA <=> AMP + Diphosphate + Acetyl-CoA (R00235, EC 6.2.1.1). Catalysed by acetyl-CoA synthetase: Tharo_1710.
* N-Formylderivatives => Formate. 10-Formyltetrahydrofolate + H2O <=> Formate + Tetrahydrofolate (R00944, EC 3.5.1.10). Catalysed by formyltetrahydrofolate deformylase: Tharo_3110.

## Compounds on the reference map, across all species
Oxygen; CO2; Ammonia; Pyruvate; Acetyl-CoA; L-Glutamate; 2-Oxoglutarate; Hydrogen peroxide; Acetate; Oxaloacetate; Glycine; Succinate; Glyoxylate; Formate; L-Glutamine; L-Serine; Succinyl-CoA; Propanoyl-CoA; Glycerone phosphate; Butanoyl-CoA; (S)-Malate; Citrate; Glycolate; Hydroxypyruvate; 3-Phospho-D-glycerate; Oxalate; D-Glycerate; Glycolaldehyde; Isocitrate; Oxalyl-CoA; Acetoacetyl-CoA; cis-Aconitate; meso-Tartaric acid; 2-Phospho-D-glycerate; (S)-Methylmalonyl-CoA; Formyl-CoA; Crotonoyl-CoA; Pentanoyl-CoA; (R,R)-Tartaric acid; Dihydroxyfumarate; 2-Phosphoglycolate; 4-Hydroxy-2-oxoglutarate; 2-Hydroxy-3-oxopropanoate; D-Ribulose 1,5-bisphosphate; (R)-Methylmalonyl-CoA; Ethylene glycol; Mesaconate; 3-Ethylmalate; 3-Oxalomalate; 3-Propylmalate; Formyl phosphate; 2-Hydroxy-3-oxoadipate; 2-Hydroxy-3-oxosuccinate; trans-2,3-Epoxysuccinate; (R)-3-Hydroxybutanoyl-CoA; L-threo-3-Methylaspartate; L-Malyl-CoA; L-erythro-3-Methylmalyl-CoA; 2-Methylfumaryl-CoA; N-Formylderivatives; (2S)-Ethylmalonyl-CoA; (2S)-Methylsuccinyl-CoA; (2R)-Ethylmalonyl-CoA; D-Ribulose 1-phosphate

## Modules complete in this genome
* Glyoxylate cycle (M00012)
* Glycine cleavage system (M00621)

## Related pathways
* Glycolysis / Gluconeogenesis; Citrate cycle (TCA cycle); Pentose phosphate pathway; Fatty acid degradation; Purine metabolism; Alanine, aspartate and glutamate metabolism; Glycine, serine and threonine metabolism; Pyruvate metabolism; Carbon fixation by Calvin cycle; Vitamin B6 metabolism; Nitrogen metabolism
